Biotin biosynthesis in endosymbiont of Tevnia jerichonana (vent Tica)

Class: Cofactor biosynthesis. Proteins placed by automatic annotation (unreviewed entries).

Sub-pathway: 7,8-diaminononanoate from 8-amino-7-oxononanoate (SAM route)
Step 1 of 1: adenosylmethionine--8-amino-7-oxononanoate transaminase (EC 2.6.1.62). Genes: bioA (TevJSym_ap00360, G2FG96)
  (8S)-8-amino-7-oxononanoate + S-adenosyl-L-methionine = S-adenosyl-4-methylsulfanyl-2-oxobutanoate + (7R,8S)-7,8-diammoniononanoate [RHEA:16861]

Sub-pathway: biotin from 7,8-diaminononanoate
Step 1 of 2: dethiobiotin synthase (EC 6.3.3.3). Genes: bioD (TevJSym_aa00820, G2FB00)
  (7R,8S)-7,8-diammoniononanoate + CO2 + ATP = (4R,5S)-dethiobiotin + ADP + phosphate + 3 H(+) [RHEA:15805]
Step 2 of 2: biotin synthase (EC 2.8.1.6). Genes: bioB2 (TevJSym_aa00780, G2FAZ6)
  (4R,5S)-dethiobiotin + (sulfur carrier)-SH + 2 reduced [2Fe-2S]-[ferredoxin] + 2 S-adenosyl-L-methionine = (sulfur carrier)-H + biotin + 2 5'-deoxyadenosine + 2 L-methionine + 2 oxidized [2Fe-2S]-[ferredoxin] [RHEA:22060]

Not placed at a step:
Member: malonyl-[acyl-carrier protein] O-methyltransferase (EC 2.1.1.197). Genes: bioC (TevJSym_aa00810, G2FAZ9)
  malonyl-[ACP] + S-adenosyl-L-methionine = malonyl-[ACP] methyl ester + S-adenosyl-L-homocysteine [RHEA:17105]
Member: 8-amino-7-oxononanoate synthase (EC 2.3.1.47). Genes: bioF (TevJSym_aa00790, G2FAZ7)
  6-carboxyhexanoyl-[ACP] + L-alanine + H(+) = (8S)-8-amino-7-oxononanoate + holo-[ACP] + CO2 [RHEA:42288]
Member: pimeloyl-[acyl-carrier protein] methyl ester esterase (EC 3.1.1.85). Genes: bioH (TevJSym_aa00800, G2FAZ8)
  6-carboxyhexanoyl-[ACP] methyl ester + H2O = 6-carboxyhexanoyl-[ACP] + methanol + H(+) [RHEA:42700]
